Peptidoglycan biosynthesis - Streptomyces rimosus
KEGG pathway srim00550
Organism: Streptomyces rimosus (Prokaryotes > Bacteria > Actinomycetota > Streptomyces)
The steps and any description are KEGG's general ones. This genome's genes are matched to them by orthology.
Class: Metabolism > Glycan biosynthesis and metabolism

Peptidoglycan is a macromolecule made of long aminosugar strands cross-linked by short peptides. It forms the cell wall in bacteria surrounding the cytoplasmic membrane. The glycan strands are typically comprised of repeating N-acetylglucosamine (GlcNAc) and N-acetylmuramic acid (MurNAc) disaccharides. Each MurNAc is linked to a peptide of three to five amino acid residues. Disaccharide subunits are first assembled on the cytoplasmic side of the bacterial membrane on a polyisoprenoid anchor (lipid I and II). Polymerization of disaccharide subunits by transglycosylases and cross-linking of glycan strands by transpeptidases occur on the other side of the membrane. Bacterial cell wall biosynthesis inhibitors form a major class of antibiotics.

Reactions:
* UDP-N-acetyl-alpha-D-glucosamine => UDP-N-acetyl-3-(1-carboxyvinyl)-D-glucosamine. Phosphoenolpyruvate + UDP-N-acetyl-alpha-D-glucosamine <=> UDP-N-acetyl-3-(1-carboxyvinyl)-D-glucosamine + Orthophosphate (R00660, EC 2.5.1.7). Catalysed by UDP-N-acetylglucosamine 1-carboxyvinyltransferase: CP984_08810, murA (CP984_25380).
* UDP-N-acetyl-3-(1-carboxyvinyl)-D-glucosamine => UDP-N-acetylmuramate. UDP-N-acetylmuramate + NAD+ <=> UDP-N-acetyl-3-(1-carboxyvinyl)-D-glucosamine + NADH + H+ (R03191, EC 1.3.1.98). Catalysed by UDP-N-acetylmuramate dehydrogenase: CP984_22110, CP984_39460.
* UDP-N-acetylmuramate => UDP-N-acetylmuramoyl-L-alanine. ATP + UDP-N-acetylmuramate + L-Alanine <=> ADP + Orthophosphate + UDP-N-acetylmuramoyl-L-alanine (R03193, EC 6.3.2.8). Catalysed by UDP-N-acetylmuramate--alanine ligase: CP984_08520.
* UDP-N-acetylmuramoyl-L-alanine => UDP-N-acetylmuramoyl-L-alanyl-D-glutamate. ATP + UDP-N-acetylmuramoyl-L-alanine + D-Glutamate <=> ADP + Orthophosphate + UDP-N-acetylmuramoyl-L-alanyl-D-glutamate (R02783, EC 6.3.2.9). Catalysed by UDP-N-acetylmuramoylalanine--D-glutamate ligase: CP984_30470.
* UDP-N-acetylmuramoyl-L-alanyl-gamma-D-glutamyl-L-lysine + D-Alanyl-D-alanine => UDPMurNAc(oyl-L-Ala-D-gamma-Glu-L-Lys-D-Ala-D-Ala). ATP + UDP-N-acetylmuramoyl-L-alanyl-gamma-D-glutamyl-L-lysine + D-Alanyl-D-alanine <=> ADP + Orthophosphate + UDPMurNAc(oyl-L-Ala-D-gamma-Glu-L-Lys-D-Ala-D-Ala) (R04573, EC 6.3.2.10). Catalysed by UDP-N-acetylmuramoyl-tripeptide--D-alanyl-D-alanine ligase: murF (CP984_30460), murF (CP984_39900).
* UDPMurNAc(oyl-L-Ala-D-gamma-Glu-L-Lys-D-Ala-D-Ala) + di-trans,poly-cis-Undecaprenyl phosphate => MurAc(oyl-L-Ala-D-gamma-Glu-L-Lys-D-Ala-D-Ala)-diphospho-undecaprenol. UDPMurNAc(oyl-L-Ala-D-gamma-Glu-L-Lys-D-Ala-D-Ala) + di-trans,poly-cis-Undecaprenyl phosphate <=> UMP + MurAc(oyl-L-Ala-D-gamma-Glu-L-Lys-D-Ala-D-Ala)-diphospho-undecaprenol (R05629, EC 2.7.8.13). Catalysed by phospho-N-acetylmuramoyl-pentapeptide-transferase: CP984_30465.
* MurAc(oyl-L-Ala-D-gamma-Glu-L-Lys-D-Ala-D-Ala)-diphospho-undecaprenol => Undecaprenyl-diphospho-N-acetylmuramoyl-(N-acetylglucosamine)-L-alanyl-gamma-D-glutamyl-L-lysyl-D-alanyl-D-alanine. MurAc(oyl-L-Ala-D-gamma-Glu-L-Lys-D-Ala-D-Ala)-diphospho-undecaprenol + UDP-N-acetyl-alpha-D-glucosamine <=> Undecaprenyl-diphospho-N-acetylmuramoyl-(N-acetylglucosamine)-L-alanyl-gamma-D-glutamyl-L-lysyl-D-alanyl-D-alanine + UDP (R05662, EC 2.4.1.227). Catalysed by UDP-N-acetylglucosamine--N-acetylmuramyl-(pentapeptide) pyrophosphoryl-undecaprenol N-acetylglucosamine transferase: CP984_12250, murG (CP984_30480).
* Undecaprenyl-diphospho-N-acetylmuramoyl-(N-acetylglucosamine)-L-alanyl-gamma-D-glutamyl-L-lysyl-D-alanyl-D-alanine => Undecaprenyl-diphospho-N-acetylmuramoyl-(N-acetylglucosamine)-L-alanyl-D-isoglutaminyl-L-lysyl-D-alanyl-D-alanine. ATP + Undecaprenyl-diphospho-N-acetylmuramoyl-(N-acetylglucosamine)-L-alanyl-gamma-D-glutamyl-L-lysyl-D-alanyl-D-alanine + Ammonia <=> ADP + Orthophosphate + Undecaprenyl-diphospho-N-acetylmuramoyl-(N-acetylglucosamine)-L-alanyl-D-isoglutaminyl-L-lysyl-D-alanyl-D-alanine (R05030, EC 6.3.5.13). Catalysed by lipid II isoglutaminyl synthase (glutamine-hydrolysing): CP984_37735; lipid II isoglutaminyl synthase (glutamine-hydrolysing): CP984_37740.
* UDP-N-acetylmuramoyl-L-alanyl-D-glutamate => UDP-N-acetylmuramoyl-L-alanyl-gamma-D-glutamyl-meso-2,6-diaminopimelate. ATP + UDP-N-acetylmuramoyl-L-alanyl-D-glutamate + meso-2,6-Diaminoheptanedioate <=> ADP + Orthophosphate + UDP-N-acetylmuramoyl-L-alanyl-gamma-D-glutamyl-meso-2,6-diaminopimelate (R02788, EC 6.3.2.13). Catalysed by UDP-N-acetylmuramoyl-L-alanyl-D-glutamate--2,6-diaminopimelate ligase: CP984_30455.
* UDP-N-acetylmuramoyl-L-alanyl-gamma-D-glutamyl-meso-2,6-diaminopimelate + D-Alanyl-D-alanine => UDP-N-acetylmuramoyl-L-alanyl-D-glutamyl-6-carboxy-L-lysyl-D-alanyl-D-alanine. ATP + UDP-N-acetylmuramoyl-L-alanyl-gamma-D-glutamyl-meso-2,6-diaminopimelate + D-Alanyl-D-alanine <=> ADP + Orthophosphate + UDP-N-acetylmuramoyl-L-alanyl-D-glutamyl-6-carboxy-L-lysyl-D-alanyl-D-alanine (R04617, EC 6.3.2.10). Catalysed by UDP-N-acetylmuramoyl-tripeptide--D-alanyl-D-alanine ligase: murF.
* UDP-N-acetylmuramoyl-L-alanyl-D-glutamyl-6-carboxy-L-lysyl-D-alanyl-D-alanine + di-trans,poly-cis-Undecaprenyl phosphate => Undecaprenyl-diphospho-N-acetylmuramoyl-L-alanyl-D-glutamyl-meso-2,6-diaminopimeloyl-D-alanyl-D-alanine. UDP-N-acetylmuramoyl-L-alanyl-D-glutamyl-6-carboxy-L-lysyl-D-alanyl-D-alanine + di-trans,poly-cis-Undecaprenyl phosphate <=> UMP + Undecaprenyl-diphospho-N-acetylmuramoyl-L-alanyl-D-glutamyl-meso-2,6-diaminopimeloyl-D-alanyl-D-alanine (R05630, EC 2.7.8.13). Catalysed by phospho-N-acetylmuramoyl-pentapeptide-transferase: CP984_30465.
* Undecaprenyl-diphospho-N-acetylmuramoyl-L-alanyl-D-glutamyl-meso-2,6-diaminopimeloyl-D-alanyl-D-alanine => Undecaprenyl-diphospho-N-acetylmuramoyl-(N-acetylglucosamine)-L-alanyl-D-glutamyl-meso-2,6-diaminopimeloyl-D-alanyl-D-alanine. Undecaprenyl-diphospho-N-acetylmuramoyl-L-alanyl-D-glutamyl-meso-2,6-diaminopimeloyl-D-alanyl-D-alanine + UDP-N-acetyl-alpha-D-glucosamine <=> Undecaprenyl-diphospho-N-acetylmuramoyl-(N-acetylglucosamine)-L-alanyl-D-glutamyl-meso-2,6-diaminopimeloyl-D-alanyl-D-alanine + UDP (R05032, EC 2.4.1.227). Catalysed by UDP-N-acetylglucosamine--N-acetylmuramyl-(pentapeptide) pyrophosphoryl-undecaprenol N-acetylglucosamine transferase: CP984_12250, murG.
* UDP-N-acetyl-3-(1-carboxyvinyl)-D-glucosamine => UDP-N-acetylmuramate. UDP-N-acetylmuramate + NADP+ <=> UDP-N-acetyl-3-(1-carboxyvinyl)-D-glucosamine + NADPH + H+ (R03192, EC 1.3.1.98). Catalysed by UDP-N-acetylmuramate dehydrogenase: CP984_22110, CP984_39460.
* D-Alanine <=> D-Alanyl-D-alanine. ATP + 2 D-Alanine <=> ADP + Orthophosphate + D-Alanyl-D-alanine (R01150, EC 6.3.2.4). Catalysed by D-alanine-D-alanine ligase: CP984_11250, CP984_35905.
* trans,trans-Farnesyl diphosphate => di-trans,poly-cis-Undecaprenyl diphosphate. trans,trans-Farnesyl diphosphate + 8 Isopentenyl diphosphate <=> di-trans,poly-cis-Undecaprenyl diphosphate + 8 Diphosphate (R06447, EC 2.5.1.31). Catalysed by undecaprenyl diphosphate synthase: CP984_27510.
* di-trans,poly-cis-Undecaprenyl diphosphate => di-trans,poly-cis-Undecaprenyl phosphate. di-trans,poly-cis-Undecaprenyl diphosphate + H2O <=> di-trans,poly-cis-Undecaprenyl phosphate + Orthophosphate (R05627, EC 3.6.1.27). Catalysed by undecaprenyl-diphosphatase: CP984_36440; undecaprenyl-diphosphatase: CP984_16775.

Other genes on the map:
* CP984_00835: serine-type D-Ala-D-Ala carboxypeptidase (penicillin-binding protein 5/6) [K07258; EC 3.4.16.4]
* CP984_05490: serine-type D-Ala-D-Ala carboxypeptidase (penicillin-binding protein 5/6) [K07258; EC 3.4.16.4]
* CP984_12700: FtsW/RodA/SpoVE family cell cycle protein [K03588; EC 2.4.99.28]
* CP984_12705: penicillin-binding protein A [K05364]
* CP984_14130: penicillin-binding protein 1A [K05366; EC 2.4.99.28, 3.4.16.4]
* CP984_14600: penicillin-binding protein A [K05364]
* CP984_15045: serine-type D-Ala-D-Ala carboxypeptidase (penicillin-binding protein 5/6) [K07258; EC 3.4.16.4]
* dacB (CP984_17275): D-alanyl-D-alanine carboxypeptidase/D-alanyl-D-alanine-endopeptidase [K07259; EC 3.4.16.4, 3.4.21.-]
* CP984_19795: penicillin-binding protein A [K05364]
* CP984_19800: FtsW/RodA/SpoVE family cell cycle protein [K03588; EC 2.4.99.28]
* CP984_20510: serine-type D-Ala-D-Ala carboxypeptidase (penicillin-binding protein 5/6) [K07258; EC 3.4.16.4]
* CP984_23065: serine-type D-Ala-D-Ala carboxypeptidase (penicillin-binding protein 5/6) [K07258; EC 3.4.16.4]
* CP984_26995: penicillin-binding protein A [K05364]
* mrdA (CP984_27030): penicillin-binding protein 2 [K05515; EC 3.4.16.4]
* rodA (CP984_27035): rod shape-determining protein RodA [K05837; EC 2.4.99.28]
* CP984_30450: cell division protein FtsI (penicillin-binding protein 3) [K03587; EC 3.4.16.4]
* ftsW (CP984_30475): putative lipid II flippase FtsW [K03588; EC 2.4.99.28]
* vanY (CP984_39880): VanY-like protein [K07260; EC 3.4.17.14]

Compounds on the reference map, across all species:
UDP-N-acetyl-alpha-D-glucosamine; D-Alanine; trans,trans-Farnesyl diphosphate; UDP-N-acetylmuramoyl-L-alanyl-D-glutamate; D-Alanyl-D-alanine; UDP-N-acetylmuramate; UDP-N-acetylmuramoyl-L-alanine; di-trans,poly-cis-Undecaprenyl diphosphate; UDP-N-acetyl-3-(1-carboxyvinyl)-D-glucosamine; UDPMurNAc(oyl-L-Ala-D-gamma-Glu-L-Lys-D-Ala-D-Ala); MurAc(oyl-L-Ala-D-gamma-Glu-L-Lys-D-Ala-D-Ala)-diphospho-undecaprenol; UDP-N-acetylmuramoyl-L-alanyl-gamma-D-glutamyl-meso-2,6-diaminopimelate; UDP-N-acetylmuramoyl-L-alanyl-D-glutamyl-6-carboxy-L-lysyl-D-alanyl-D-alanine; UDP-N-acetylmuramoyl-L-alanyl-gamma-D-glutamyl-L-lysine; Undecaprenyl-diphospho-N-acetylmuramoyl-(N-acetylglucosamine)-L-alanyl-gamma-D-glutamyl-L-lysyl-D-alanyl-D-alanine; Undecaprenyl-diphospho-N-acetylmuramoyl-(N-acetylglucosamine)-L-alanyl-D-isoglutaminyl-L-lysyl-D-alanyl-D-alanine; Undecaprenyl-diphospho-N-acetylmuramoyl-(N-acetylglucosamine)-L-alanyl-D-isoglutaminyl-L-lysyl-(glycyl)5-D-alanyl-D-alanine; Crosslinked peptidoglycan; Undecaprenyl-diphospho-N-acetylmuramoyl-L-alanyl-D-glutamyl-meso-2,6-diaminopimeloyl-D-alanyl-D-alanine; Undecaprenyl-diphospho-N-acetylmuramoyl-(N-acetylglucosamine)-L-alanyl-D-glutamyl-meso-2,6-diaminopimeloyl-D-alanyl-D-alanine; Undecaprenyl-diphospho-N-acetylmuramoyl-(N-acetylglucosamine)-L-alanyl-D-isoglutaminyl-L-lysyl-(glycyl)-D-alanyl-D-alanine; Undecaprenyl-diphospho-N-acetylmuramoyl-(N-acetylglucosamine)-L-alanyl-D-isoglutaminyl-L-lysyl-(glycyl)3-D-alanyl-D-alanine; Undecaprenyl-diphospho-N-acetylmuramoyl-(N-acetylglucosamine)-L-alanyl-gamma-D-glutamyl-L-lysyl-(L-alanyl-L-alanyl)-D-alanyl-D-alanine; Undecaprenyl-diphospho-N-acetylmuramoyl-(N-acetylglucosamine)-L-alanyl-gamma-D-glutamyl-L-lysyl-(L-alanyl)-D-alanyl-D-alanine; di-trans,poly-cis-Undecaprenyl phosphate; di-trans,poly-cis-Undecaprenol; UDP-N-acetyl-alpha-D-muramoyl-L-alanyl-L-glutamate

Related pathways:
* D-Amino acid metabolism; Amino sugar and nucleotide sugar metabolism; Terpenoid backbone biosynthesis
